Lipopolysaccharide biosynthesis in Bacteroides uniformis ERR2230138
Subsystem of AGORA2 Bacteroides uniformis ERR2230138, a genome-scale metabolic model of Bacteroides uniformis ERR2230138, version 2.01. It holds 30 reactions and 13 genes.

reaction | equation | compartment | EC | gene rule | PMID
KDOPSr: 3-deoxy-D-manno-octulosonic-acid 8-phosphate synthease, reversible | D-Arabinose 5-phosphate + H2O + Phosphoenolpyruvate ⇌ 3-Deoxy-D-manno-octulosonate 8-phosphate + phosphate | cytosol | 2.5.1.55 | ERR2230138.contigs.RAST.CDS.4201 | -
KDOPP: 3-deoxy-manno-octulosonate-8-phosphatase | H2O + 3-Deoxy-D-manno-octulosonate 8-phosphate → 3-Deoxy-D-manno-2-octulosonate + phosphate | cytosol | 3.1.3.45 | ERR2230138.contigs.RAST.CDS.1839 | -
KDOCT2: 3-deoxy-manno-octulosonate cytidylyltransferase | CTP + 3-Deoxy-D-manno-2-octulosonate → CMP-3-deoxy-D-manno-octulosonate + Diphosphate | cytosol | 2.7.7.38 | ERR2230138.contigs.RAST.CDS.2572 | -
CDOSKT: 3-deoxy-D-manno-octulosonic acid transferase | CMP-3-deoxy-D-manno-octulosonate + KDO-lipid IV(A) ⇌ CMP + H+ + KDO(2)-lipid IV(A) | cytosol | 2.4.99.13 | ERR2230138.contigs.RAST.CDS.1337 | -
EDTXS1: Endotoxin Synthesis (lauroyl transferase) | Dodecanoyl-ACP (n-C12:0ACP) + KDO(2)-lipid IV(A) → acyl carrier protein + KDO(2)-lipid IV(A) with laurate | cytosol | 2.3.1.- | ERR2230138.contigs.RAST.CDS.1413 | -
EDTXS2: Endotoxin Synthesis (myristoyl transferase) | KDO(2)-lipid IV(A) with laurate + Myristoyl-ACP (n-C14:0ACP) → acyl carrier protein + KDO(2)-lipid (A) | cytosol | 2.3.1.- | - | -
HEPT1: heptosyltransferase I (LPS core synthesis) | ADP-L-glycero-D-manno-heptose + KDO(2)-lipid (A) → ADP + H+ + heptosyl-kdo2-lipidA | cytosol | 2.4.1.- | - | -
HEPT2: heptosyltransferase II (LPS core synthesis) | ADP-L-glycero-D-manno-heptose + heptosyl-kdo2-lipidA → ADP + H+ + heptosyl-heptosyl-kdo2-lipidA | cytosol | 2.4.1.- | ERR2230138.contigs.RAST.CDS.4081 | -
HEPK1: LPS heptose kinase I (LPS core synthesis) | ATP + heptosyl-heptosyl-kdo2-lipidA → ADP + H+ + phospho-heptosyl-heptosyl-kdo2-lipidA | cytosol | 2.7.1.166 | - | -
HEPT3: heptosyltransferase III (LPS core synthesis) | ADP-L-glycero-D-manno-heptose + phospho-heptosyl-heptosyl-kdo2-lipidA → ADP + H+ + heptosyl-phospho-heptosyl-heptosyl-kdo2-lipidA | cytosol | 2.4.1.- | - | -
HEPK2: LPS heptose kinase II (LPS core synthesis) | ATP + heptosyl-phospho-heptosyl-heptosyl-kdo2-lipidA → ADP + H+ + phospho-heptosyl-phospho-heptosyl-heptosyl-kdo2-lipidA | cytosol | 2.7.1.167 | - | -
MOAT3C: 3-deoxy-D-manno-octulosonic acid transferase III (LPS core biosynthesis) | CMP-3-deoxy-D-manno-octulosonate + phospho-heptosyl-phospho-heptosyl-heptosyl-kdo2-lipidA → CMP + H+ + kdo-phospho-heptosyl-phospho-heptosyl-heptosyl-kdo2-lipidA | cytosol | 2.4.99.12 | - | -
RHAT1: rhamnosyltransferase I (LPS core biosynthesis) | dTDP-L-rhamnose + kdo-phospho-heptosyl-phospho-heptosyl-heptosyl-kdo2-lipidA → dTDP + H+ + inner core oligosaccharide lipid A (E coli) | cytosol | 2.4.1.- | - | -
GLCTR1: glucosyltransferase I (LPS core synthesis) | inner core oligosaccharide lipid A (E coli) + UDPglucose → glucosyl-inner core oligosaccharide lipid A + H+ + UDP | cytosol | 2.4.1.- | - | -
GALT1: galactosyltransferase I (LPS core synthesis) | glucosyl-inner core oligosaccharide lipid A + UDPglucose → galactosyl-glucosyl-inner core oligosaccharide lipid A + H+ + UDP | cytosol | 2.4.1.- | - | -
GLCTR2: glucosyltransferase II (LPS core synthesis) | galactosyl-glucosyl-inner core oligosaccharide lipid A + UDPglucose → glucosyl-galactosyl-glucosyl-inner core oligosaccharide lipid A + H+ + UDP | cytosol | 2.4.1.- | - | -
GLCTR3: glucosyltransferase III (LPS core synthesis) | glucosyl-galactosyl-glucosyl-inner core oligosaccharide lipid A + UDPglucose → glucosyl-glucosyl-galactosyl-glucosyl-inner core oligosaccharide lipid A + H+ + UDP | cytosol | 2.4.1.- | - | -
HEPT4: heptosyltransferase IV (LPS core synthesis) | ADP-L-glycero-D-manno-heptose + glucosyl-glucosyl-galactosyl-glucosyl-inner core oligosaccharide lipid A → ADP + core oligosaccharide lipid A + H+ | cytosol | 2.4.1.56 | - | -
MOAT: 3-deoxy-D-manno-octulosonic acid transferase | CMP-3-deoxy-D-manno-octulosonate + 2,3,23-Tetrakis(beta-hydroxymyristoyl)-D-glucosaminyl-1,6-beta-D-glucosamine 1,4-bisphosphate → CMP + H+ + KDO-lipid IV(A) | cytosol | 2.4.99.12 | ERR2230138.contigs.RAST.CDS.1337 | -
S7PIr: sedoheptulose 7-phosphate isomerase (reversible) | Sedoheptulose 7-phosphate ⇌ D-Glycero-D-manno-heptose 7-phosphate | cytosol | 5.3.1.- | - | -
GMHEPK: D-glycero-D-manno-heptose 7-phosphate kinase | ATP + D-Glycero-D-manno-heptose 7-phosphate → ADP + D-Glycero-D-manno-heptose 1,7-bisphosphate + H+ | cytosol | 2.7.1.167, 2.7.7.70 | - | -
GMHEPPA: D-glycero-D-manno-heptose 1,7-bisphosphate phosphatase | D-Glycero-D-manno-heptose 1,7-bisphosphate + H2O → D-Glycero-D-manno-heptose 1-phosphate + phosphate | cytosol | 3.1.3.82, 3.1.3.83 | ERR2230138.contigs.RAST.CDS.4083 | -
GMHEPAT: D-glycero-D-manno-hepose 1-phosphate adenyltransferase | ATP + D-Glycero-D-manno-heptose 1-phosphate + H+ → ADP-D-glycero-D-manno-heptose + Diphosphate | cytosol | 2.7.1.167, 2.7.7.70 | - | -
AGMHE: ADP-D-glycero-D-manno-heptose epimerase | ADP-D-glycero-D-manno-heptose → ADP-L-glycero-D-manno-heptose | cytosol | 5.1.3.20 | - | -
TDPDRRr: dTDP-4-dehydrorhamnose reductase, reversible | dTDP-4-dehydro-6-deoxy-L-mannose(2-) + H+ + NADPH ⇌ dTDP-L-rhamnose + NADP+ | cytosol | 1.1.1.133 | ERR2230138.contigs.RAST.CDS.2552 or ERR2230138.contigs.RAST.CDS.1944 | -
UHGADA: UDP-3-O-acetylglucosamine deacetylase | H2O + UDP-3-O-(3-hydroxytetradecanoyl)-N-acetylglucosamine → Acetate + UDP-3-O-(3-hydroxytetradecanoyl)-D-glucosamine | cytosol | 3.5.1.108 | - | -
U23GAAT: UDP-3-O-(3-hydroxymyristoyl)glucosamine acyltransferase | (R)-3-Hydroxytetradecanoyl-[acyl-carrier protein] + UDP-3-O-(3-hydroxytetradecanoyl)-D-glucosamine → acyl carrier protein + H+ + UDP-2,3-bis(3-hydroxytetradecanoyl)glucosamine | cytosol | 2.3.1.191 | ERR2230138.contigs.RAST.CDS.4333 | -
LPADSS: Lipid A disaccaride synthase | 2,3-Bis(3-hydroxytetradecanoyl)-beta-D-glucosaminyl 1-phosphate + UDP-2,3-bis(3-hydroxytetradecanoyl)glucosamine → H+ + Lipid A Disaccharide + UDP | cytosol | 2.4.1.182 | ERR2230138.contigs.RAST.CDS.456 | -
TDSK: Tetraacyldisaccharide 4kinase | ATP + Lipid A Disaccharide → ADP + H+ + 2,3,23-Tetrakis(beta-hydroxymyristoyl)-D-glucosaminyl-1,6-beta-D-glucosamine 1,4-bisphosphate | cytosol | 2.7.1.130 | ERR2230138.contigs.RAST.CDS.81 | -
USHD: UDP-sugar hydrolase | H2O + UDP-2,3-bis(3-hydroxytetradecanoyl)glucosamine → 2 H+ + 2,3-Bis(3-hydroxytetradecanoyl)-beta-D-glucosaminyl 1-phosphate + UMP | cytosol | 3.6.1.45 | ERR2230138.contigs.RAST.CDS.3775 | -